Nucleotide Metabolism in Enterococcus haemoperoxidus ATCC BAA 382
Subsystem of EMBL GEMs Enterococcus haemoperoxidus ATCC BAA 382, a genome-scale metabolic model of Enterococcus haemoperoxidus ATCC BAA 382. It holds 4 reactions and 4 genes.
The model file names no subsystems; reactions are grouped by the subsystem or pathway that their identifiers have in BiGG, VMH, KEGG or MetaCyc, so a group may be only a fragment of its pathway.

reaction | equation | compartment | EC | gene rule | PMID
ADK2: Adenylate kinase (Inorganic triphosphate) | AMP + Inorganic triphosphate ⇌ ADP + Diphosphate | cytosol | 2.7.4.3 | WP_010761670.1 | -
CMPDAi: CMP deaminase | CMP + H+ + H2O → Ammonium + UMP | cytosol | 3.5.4.12 | WP_010761160.1 | -
CTPS1: CTP synthase  NH3 | ATP + Ammonium + UTP → ADP + CTP + 2 H+ + Phosphate | cytosol | 6.3.4.2 | WP_010761555.1 | -
MCSNAH: 5-Methylcytosine aminohydrolase | H+ + H2O + 5-Methylcytosine ⇌ Ammonium + Thymine | cytosol | 3.5.4.1 | WP_010761103.1 | -

Genes: WP_010761670.1, WP_010761160.1, WP_010761555.1, WP_010761103.1